Pyrimidine metabolism in Nocardiopsis dassonvillei subsp dassonvillei DSM 43111
Subsystem of EMBL GEMs Nocardiopsis dassonvillei subsp dassonvillei DSM 43111, a genome-scale metabolic model of Nocardiopsis dassonvillei subsp dassonvillei DSM 43111. It holds 3 reactions and 2 genes.
The model file names no subsystems; reactions are grouped by the subsystem or pathway that their identifiers have in BiGG, VMH, KEGG or MetaCyc, so a group may be only a fragment of its pathway.

- CTP + H+ + H2O → Ammonium + UTP in the cytosol. DCTP deaminase (EC 3.5.4.13), encoded by dcd.
- Cytidine + ITP → CMP + H+ + IDP in the cytosol. ITP:cytidine 5'-phosphotransferase (EC 2.7.1.48), encoded by WP_013153284.1.
- ITP + Uridine → H+ + IDP + UMP in the cytosol. Uridine kinase (ITP:Uridine) (EC 2.7.1.48), encoded by WP_013153284.1.